L-arginine biosynthesis in Cutibacterium granulosum DSM 20700

Class: Amino-acid biosynthesis. Proteins placed by automatic annotation (unreviewed entries).

Sub-pathway: L-arginine from L-ornithine and carbamoyl phosphate
Step 2 of 3: argininosuccinate synthase (EC 6.3.4.5). Genes: argG (H641_04723, U1GJC9)
  L-citrulline + L-aspartate + ATP = 2-(N(omega)-L-arginino)succinate + AMP + diphosphate + H(+) [RHEA:10932]

Not placed at a step:
Other members. Genes: argR (H641_08625, U1EUR0), H641_02347 (U1FDX1), argR (H641_01346, U1FG44)
